DTTP biosynthesis in Streptococcus infantis ATCC 700779

Class: Pyrimidine metabolism. Proteins placed by automatic annotation (unreviewed entries).

Member: thymidylate synthase (EC 2.1.1.45). Genes: thyA (HMPREF9423_0382, E8JYL6)
  dUMP + (6R)-5,10-methylene-5,6,7,8-tetrahydrofolate = 7,8-dihydrofolate + dTMP [RHEA:12104]
